Organism: Petunia axillaris
Source: MapMan bin assignment (PLAZA 5.0)

Genes assigned to this bin (9):
Peaxi162Scf00008g00459, Peaxi162Scf00020g00248, Peaxi162Scf00045g01116, Peaxi162Scf00057g00623, Peaxi162Scf00064g00329, Peaxi162Scf00111g01478, Peaxi162Scf00112g01217, Peaxi162Scf00264g00840, Peaxi162Scf01327g00017

MapMan bin: RNA biosynthesis > transcriptional regulation > transcription factor (BZR)
Identifier: 15.5.37
Parent bin: RNA biosynthesis > transcriptional regulation
